Protoheme biosynthesis in Amycolatopsis balhimycina DSM 5908

Class: Porphyrin-containing compound metabolism. Proteins placed by automatic annotation (unreviewed entries).

Member: coproporphyrinogen III oxidase (coproporphyrin-forming) (EC 1.3.3.15). Genes: hemG (DMA12_40090, A0A428W0E3)
  coproporphyrinogen III + 3 O2 = coproporphyrin III + 3 H2O2 [RHEA:43436]
Member: coproporphyrin ferrochelatase (EC 4.99.1.9). Genes: cpfC (DMA12_36250, A0A428W3A6)
  Fe-coproporphyrin III + 2 H(+) = coproporphyrin III + Fe(2+) [RHEA:49572]
